EMBL GEMs Nocardia jejuensis NBRC 103114: genome-scale metabolic model of Nocardia jejuensis NBRC 103114
Built automatically with CarveMe from the RefSeq genome (Machado et al. 2018, PMID 30192979).

The model has 1577 reactions, 1122 metabolites and 1034 genes. Metabolites by compartment: cytosol 824, periplasm 153, extracellular space 145.
The model file names no subsystems; reactions are grouped by the subsystem or pathway that their identifiers have in BiGG, VMH, KEGG or MetaCyc, so a group may be only a fragment of its pathway.

Subsystems (reactions, genes):
- Exchange and demand reactions: 146, 0
- Transport, Inner Membrane: 129, 70
- Cofactor and Prosthetic Group Biosynthesis: 119, 124
- Cell Envelope Biosynthesis: 107, 58
- Transport: 91, 90
- Alternate Carbon Metabolism: 85, 88
- Glycerophospholipid metabolism: 82, 22
- Nucleotide Salvage Pathway: 81, 63
- Membrane Lipid Metabolism: 50, 39
- Transport, Outer Membrane Porin: 39, 0
- Arginine and proline metabolism: 34, 36
- Transport, extracellular: 28, 20
- Inorganic Ion Transport and Metabolism: 28, 19
- Glycolysis / Gluconeogenesis: 21, 38
- Purine and Pyrimidine Biosynthesis: 20, 25
- Tyrosine, Tryptophan, and Phenylalanine Metabolism: 20, 22
- Valine, leucine, and isoleucine metabolism: 19, 20
- Methionine Metabolism: 19, 15
- Oxidative Phosphorylation: 18, 37
- Reactions with no subsystem: 17, 13
- Histidine metabolism: 16, 18
- Folate Metabolism: 16, 15
- Citric Acid Cycle: 14, 22
- Membrane Metabolism: 12, 4
- Threonine and Lysine Metabolism: 12, 21
- Aromatic Compound degradation: 12, 11
- Fatty Acid Metabolism: 12, 10
- Murein Recycling: 11, 7
- Cysteine Metabolism: 10, 17
- Glycine and Serine Metabolism: 10, 13
- Pentose phosphate pathway: 10, 10
- Murein Biosynthesis: 10, 5
- Pyruvate metabolism: 9, 11
- Nitrogen metabolism: 9, 13
- Carbohydrates and related molecules: 9, 5
- Aromatic Compounds Degradation, B Ketoadipate pathway: 8, 7
- Amino acids and related molecules: 8, 6
- Alanine and Aspartate Metabolism: 8, 15
- Phosphate and sulfur: 8, 2
- Anaplerotic Reactions: 8, 8
- Transport, Outer Membrane: 7, 1
- Tyrosine metabolism: 7, 5
- Vitamins and Cofactor Biosynthesis: 6, 4
- Redox Metabolism: 6, 11
- Lysine metabolism: 6, 8
- Fatty acid activation: 6, 9
- Glutamate metabolism: 6, 8
- Lipids: 5, 5
- Sulfur metabolism: 5, 4
- Methylglyoxal Metabolism: 5, 8
- Central Metabolism: 5, 10
- Glyoxylate Metabolism: 5, 5
- 4 hydroxyphenylacetate catabolism: 4, 2
- TCA cycle: 4, 8
- Amino Acid Metabolism: 4, 7
- Other Amino Acid Metabolism: 4, 3
- Polyprenyl Metabolism: 4, 1
- Valine, leucine and isoleucine degradation: 4, 3
- Energy Metabolism: 4, 3
- Lipopolysaccharide Biosynthesis / Recycling: 4, 0
- Fatty Acid Degradation: 3, 10
- Propanoate metabolism: 3, 13
- Nucleotide Metabolism: 3, 3
- Glycine, serine and threonine metabolism: 3, 5
- Membrane bioenergetics: 3, 2
- Pyrimidine metabolism: 3, 3
- Fructose and mannose metabolism: 3, 3
- Galactose metabolism: 3, 0
- Glyoxylate and dicarboxylate metabolism: 3, 6
- Glycolysis: 2, 2
- Purine synthesis: 2, 1
- Glycerolipid metabolism: 2, 5
- Tryptophan metabolism: 2, 3
- Alternate Carbon and Nitrogen source, Amines and Polyamines Metabolism: 2, 4
- Starch and sucrose metabolism: 2, 2
- Butanoate metabolism: 2, 4
- Transport, ABC system: 2, 8
- Purine metabolism: 2, 1
- Folate biosynthesis: 2, 0
- Riboflavin metabolism: 2, 3
- Glucan Metabolism: 2, 1
- Putative Transporters: 2, 1
- Channel-type facilitator: 2, 3
- Sugar Metabolism: 2, 1
- NAD Metabolism: 2, 1
- Biomass and maintenance functions: 2, 4
- Gluconeogenesis: 2, 3
- Respiration: 2, 2
- Pentose and glucuronate interconversions: 2, 2
- Cofactor Metabolism: 2, 2
- Xylan Metabolism: 2, 1
- Benzoate degradation: 1, 3
- Urea cycle and metabolism of amino groups: 1, 1
- Aminosugars metabolism: 1, 1
- Transport of unknown mechanism: 1, 0
- Thiamine metabolism: 1, 1
- IMP Biosynthesis: 1, 3
- Ubiquinone Biosynthesis: 1, 1
- beta-Alanine metabolism: 1, 0
- Alanine, aspartate and glutamate metabolism: 1, 1
- Cellulose Metabolism: 1, 0
- UTP/CTP de novo Synthesis: 1, 1
- Methane metabolism: 1, 2
- Wood Ljungadhl Pathway: 1, 1
- Respiratory chain: 1, 2
- One carbon pool by folate: 1, 1
- Glutathione metabolism: 1, 1
- Terpenoid backbone biosynthesis: 1, 1
- Glycine, serine, alanine, and threonine metabolism: 1, 1
- Citrate cycle (TCA cycle): 1, 1
- Laminarine Metabolism: 1, 1
- Photosynthesis: 1, 2
- Inositol phosphate metabolism: 1, 2
- 1 2 Propanediol Catabolism: 1, 1
- Inositol Metabolism: 1, 2
- Nicotinate and nicotinamide metabolism: 1, 1
- Other: 1, 0
- Nitrite metabolism: 1, 1
- Photorespiration/Glyoxylate Degredation: 1, 0
- CoA Biosynthesis: 1, 1
- Calvin cycle/Pentose phosphate pathway: 1, 0
- Vitamin B6 metabolism: 1, 1
- Pyridoxine Metabolism: 1, 1
- Carbon fixation: 1, 2
- Nucleotides: 1, 2
- Secondary transporters: 1, 0
- Oxidoreduction of electron transfer metabolites: 1, 1
- Cofactor and Prosthetic Group Metabolism: 1, 4
- UREA CYCLE: 1, 3
- Nucleotides and nucleic acids: 1, 5
- Aromatic Compounds Degradation, Toluene Pathway: 1, 0

Biomass reaction Biomass reaction: 0.000215957 10-Formyltetrahydrofolate + 0.497466 L-Alanine + 0.000215957 S-Adenosyl-L-methionine + 0.286451 L-Arginine + 0.233442 L-Asparagine + 0.233442 L-Aspartate + 52.4155 ATP + 0.00504062 Calcium + 0.00504062 Chloride + 0.000557809 Coenzyme A + 9.68419e-05 Co2+ + 0.129292 CTP + 0.000686609 Cu2+ + 0.0886878 L-Cysteine + 0.0253397 DATP + 0.0261638 DCTP + 0.0261638 DGTP + 0.0253397 DTTP + 0.000215957 Flavin adenine dinucleotide oxidized + 0.00650293 Fe2+ + 0.00756142 Fe3+ + 0.254849 L-Glutamine + 0.254849 L-Glutamate + 0.59329 Glycine + 0.208303 GTP + 47.0666 H2O + 0.0917461 L-Histidine + 0.281354 L-Isoleucine + 0.189029 Potassium + 0.436303 L-Leucine + 0.332324 L-Lysine + 0.148832 L-Methionine + 0.00840103 Magnesium + 0.000215957 5,10-Methylenetetrahydrofolate + 0.000669178 Mn2+ + 9.68419e-05 Menaquinol 8 + 0.00177318 Nicotinamide adenine dinucleotide + 0.000432883 Nicotinamide adenine dinucleotide phosphate + 0.179414 L-Phenylalanine + 0.214074 L-Proline + 0.000215957 Pyridoxal 5'-phosphate + 0.000215957 Riboflavin + 0.208977 L-Serine + 0.004201 Sulfate + 0.000215957 5,6,7,8-Tetrahydrofolate + 0.000215957 Thiamine diphosphate + 0.245675 L-Threonine + 0.0550478 L-Tryptophan + 0.133541 L-Tyrosine + 0.0968419 Undecaprenyl-diphospho-N-acetylmuramoyl-(N-acetylglucosamine)-L-ala-D-glu-meso-2,6-diaminopimeloyl-D-ala-D-ala + 0.139553 UTP + 0.409798 L-Valine + 0.000330231 Zinc => 52.2462 ADP + 52.2462 H+ + 52.242 Phosphate + 0.749462 Diphosphate